Protoheme degradation in Junco hyemalis

Class: Porphyrin-containing compound metabolism. Proteins placed by automatic annotation (unreviewed entries).

Member: biliverdin reductase (EC 1.3.1.24). Genes: ENSJHYG00000007545.1 (A0A8C5IYZ0)
  (4Z,15Z)-bilirubin IXalpha + NAD(+) = biliverdin IXalpha + NADH + H(+) [RHEA:15797]
  (4Z,15Z)-bilirubin IXalpha + NADP(+) = biliverdin IXalpha + NADPH + H(+) [RHEA:15793]
